Organism: Photobacterium profundum SS9, genome GCF_000196255.1 (Gammaproteobacteria); 12 of 16 orthologous groups of one pathway present.

- RsmA, 16S rRNA A1518 and A1519 N6-dimethyltransferase RsmA/KsgA/DIM1 (COG0030; EC 2.1.1.182): PBPR_RS02070 (WP_041393857.1, 271 aa)
- RsmB, 16S rRNA C967 or C1407 C5-methylase, RsmB/RsmF family (COG0144; EC 2.1.1.176): PBPR_RS09775 (WP_041394298.1, 476 aa), PBPR_RS18155 (WP_011220073.1, 431 aa)
- RsmC, 16S rRNA G1207 or 23S rRNA G1835 methylase RsmC/RlmG (COG2813; EC 2.1.1.172;EC 2.1.1.174): PBPR_RS02690 (WP_011217303.1, 339 aa), PBPR_RS04145 (WP_011217570.1, 374 aa)
- RsmD, 16S rRNA G966 N2-methylase RsmD (COG0742; EC 2.1.1.171): PBPR_RS00775 (WP_011216969.1, 201 aa)
- RsmE, 16S rRNA U1498 N3-methylase RsmE (COG1385; EC 2.1.1.193): PBPR_RS15955 (WP_011219707.1, 243 aa)
- RsmG, 16S rRNA G527 N7-methylase RsmG (COG0357; EC 2.1.1.170): PBPR_RS18320 (WP_011220106.1, 206 aa)
- RmsH, 16S rRNA C1402 N4-methylase RsmH (COG0275; EC 2.1.1.199): PBPR_RS16385 (WP_011219783.1, 315 aa)
- RsmI, 16S rRNA C1402 (ribose-2'-O) methylase RsmI (COG0313; EC 2.1.1.198): PBPR_RS16390 (WP_011219785.1, 286 aa)
- RimM, 16S rRNA maturation factor RimM (COG0806): PBPR_RS15465 (WP_011219629.1, 177 aa)
- RsuA, 16S rRNA U516 or 23S rRNA U2605 pseudouridylate synthase RsuA (COG1187; EC 5.4.99.19): PBPR_RS05815 (WP_011217891.1, 216 aa), PBPR_RS07855 (WP_011218276.1, 232 aa), PBPR_RS09895 (WP_197535856.1, 213 aa), PBPR_RS12620 (WP_041394414.1, 374 aa), PBPR_RS13845 (WP_011219374.1, 372 aa), PBPR_RS23570 (WP_011221089.1, 228 aa)
- YbeY, 16S rRNA maturation RNase YbeY (COG0319): PBPR_RS14650 (WP_011219495.1, 154 aa)
- RlmE, 16S rRNA U1369 methylase RlmE/FtsJ (COG0293): PBPR_RS03070 (WP_011217376.1, 209 aa)
Not found in this genome: IMP4 (COG2136), Nop10 (COG2260), Tsr3 (COG2042), GAR1 (COG3277)

Pathway or system: 16S rRNA modification.
